Organism: Asparagus officinalis
Source: MapMan bin assignment (PLAZA 5.0)

Genes assigned to this bin (1):
- evm.TU.AsparagusV1_01.17.V1.1

MapMan bin: Protein homeostasis > ubiquitin-proteasome system > membrane-associated protein degradation > CDC48-NPL4-UFD1 chaperone complex > component UFD1
Identifier: 19.2.4.1.2
Parent bin: Protein homeostasis > ubiquitin-proteasome system > membrane-associated protein degradation > CDC48-NPL4-UFD1 chaperone complex
